2841596.3 (emmamglass/ProbioticsAndWomensHealth): Transport
Organism: Hallella faecis
43 reactions.
The model file names no subsystems; reactions are grouped by the subsystem or pathway that their identifiers have in BiGG, VMH, KEGG or MetaCyc, so a group may be only a fragment of its pathway.

1. nitrite Reductase (Menaquinole-8, periplasm)
   H+ [extracellular] + Nitrite [extracellular] + 3 Menaquinol 8 [extracellular] => 3 Menaquinone 8 [cytosol] + 2 H2O [cytosol] + NH3 [cytosol]

2. Trithionate Reductase
   Trithionate [extracellular] + Menaquinol 8 [extracellular] <=> Sulfite [cytosol] + H2S2O3 [cytosol] + Menaquinone 8 [cytosol]

3. Trans-Rxnavi-26433.Ce.Brachyexp.2-Deoxyribose_2-Deoxyribose
   Thyminose [extracellular] <=> Thyminose [cytosol]

4. Mannose-6-phosphate transport via phosphate antiport (periplasm)
   2 Phosphate [extracellular] + D-mannose-6-phosphate [extracellular] <=> 2 Phosphate [cytosol] + D-mannose-6-phosphate [cytosol]

5. MAN6P transport in/out via proton symport
   D-mannose-6-phosphate [extracellular] + H+ [extracellular] <=> H+ [cytosol] + D-mannose-6-phosphate [cytosol]

6. Thiamine transport via diffusion (extracellular to periplasm)
   Thiamin [extracellular] <=> Thiamin [cytosol]

7. L-valine transport via ABC system (periplasm), EC 3.6.3.22
   H2O [extracellular] + L-Valine [extracellular] + ATP [cytosol] => ADP [cytosol] + Phosphate [cytosol] + H+ [cytosol] + L-Valine [cytosol]

8. tryptophan uptake
   L-Tryptophan [extracellular] <=> L-Tryptophan [cytosol]

9. Monosaccharide-Transporting Atpase, EC 3.6.3.17
   Thyminose [extracellular] + H2O [extracellular] + ATP [cytosol] => ADP [cytosol] + Phosphate [cytosol] + H+ [cytosol] + Thyminose [cytosol]

10. hco3 transport
   H2CO3 [extracellular] + H+ [extracellular] <=> H+ [cytosol] + H2CO3 [cytosol]

11. bicarbonate transport (Na/HCO3 cotransport)
   Na+ [extracellular] + H2CO3 [extracellular] <=> H2CO3 [cytosol] + Na+ [cytosol]

12. Nicotinamide Transport
   Nicotinamide [extracellular] <=> Nicotinamide [cytosol]

13. deoxyadenosine transport via diffusion (extracellular to periplasm)
   Deoxyadenosine [extracellular] <=> Deoxyadenosine [cytosol]

14. Pantothenate transport via diffusion (extracellular to periplasm)
   PAN [extracellular] <=> PAN [cytosol]

15. Abc-Type Manganese Permease Complex, EC 3.6.3.35, 3.A.1.15.-, 7.2.2.c
   Mn2+ [extracellular] + H2O [extracellular] + ATP [cytosol] <=> Mn2+ [cytosol] + ADP [cytosol] + Phosphate [cytosol] + H+ [cytosol]

16. ATP phosphohydrolase (polar-amino-acid-importing), EC 3.6.3.21
   H2O [extracellular] + ATP [cytosol] + L-Tyrosine [extracellular] => ADP [cytosol] + Phosphate [cytosol] + H+ [cytosol] + L-Tyrosine [cytosol]

17. Vitamin B6 Transport (Plasma Membrane)
   Pyridoxol [extracellular] <=> Pyridoxol [cytosol]

18. calcium efflux  via ABC system, EC 3.6.3.-, 3.6.3.8, 7.2.2.h
   H2O [extracellular] + ATP [cytosol] + Ca2+ [extracellular] <=> ADP [cytosol] + Phosphate [cytosol] + Ca2+ [cytosol] + H+ [cytosol]

19. Light_rxn_1
   2 NADPH [cytosol] + O2 [cytosol] + 14 H+ [cytosol] => 2 H2O [extracellular] + 2 NADP [cytosol] + 12 H+ [extracellular]

20. Folate Transport (Plasma Membrane)
   Folate [extracellular] <=> Folate [cytosol]

21. Riboflavin permease
   Riboflavin [extracellular] <=> Riboflavin [cytosol]

22. Cotransport of L-leucine and H+
   2 L-Leucine [extracellular] + 2 H+ [extracellular] <=> 2 H+ [cytosol] + 2 L-Leucine [cytosol]

23. deoxycytidine transport via diffusion (extracellular to periplasm)
   Deoxycytidine [extracellular] <=> Deoxycytidine [cytosol]

24. L-proline transport via diffusion (extracellular to periplasm)
   L-Proline [extracellular] <=> L-Proline [cytosol]

25. TRANS-RXN0-240.cp
   BIOT [extracellular] <=> BIOT [cytosol]

26. Cotransport of L-phenylalanine and H+
   2 L-Phenylalanine [extracellular] + 2 H+ [extracellular] <=> 2 L-Phenylalanine [cytosol] + 2 H+ [cytosol]

27. magnesium transport in/out via permease (no H+), EC 1.A.35.-.-
   Mg [extracellular] <=> Mg [cytosol]

28. Chloride/Proton Antiport
   2 Cl- [extracellular] + H+ [extracellular] <=> H+ [cytosol] + 2 Cl- [cytosol]

29. cobalt (Co+2) transport via diffusion (extracellular to periplasm)
   Co2+ [extracellular] <=> Co2+ [cytosol]

30. inosine transport via diffusion (extracellular to periplasm)
   Inosine [extracellular] <=> Inosine [cytosol]

31. Cotransport of L-histidine and H+
   2 H+ [extracellular] + 2 L-Histidine [extracellular] <=> 2 H+ [cytosol] + 2 L-Histidine [cytosol]

32. Cotransport of L-methionine and H+
   2 L-Methionine [extracellular] + 2 H+ [extracellular] <=> 2 L-Methionine [cytosol] + 2 H+ [cytosol]

33. Cotransport of L-serine and H+
   2 L-Serine [extracellular] + 2 H+ [extracellular] <=> 2 L-Serine [cytosol] + 2 H+ [cytosol]

34. Cotransport of L-glycine and H+
   2 Glycine [extracellular] + 2 H+ [extracellular] <=> 2 Glycine [cytosol] + 2 H+ [cytosol]

35. sodium independent glutamine/arginine exchange
   L-Arginine [extracellular] + L-Glutamine [extracellular] <=> L-Arginine [cytosol] + L-Glutamine [cytosol]

36. D-Glucose Transport Via Pep:Pyr Pts
   D-Glucose [extracellular] + Phosphoenolpyruvate [cytosol] => Pyruvate [cytosol] + D-glucose-6-phosphate [cytosol]

37. aspartate-glutamate peroxisomal shuttle
   L-Glutamate [extracellular] + L-Aspartate [extracellular] <=> L-Glutamate [cytosol] + L-Aspartate [cytosol]

38. L-lysine transport via diffusion (extracellular to periplasm)
   L-Lysine [extracellular] <=> L-Lysine [cytosol]

39. Cotransport of L-cysteine and H+
   2 H+ [extracellular] + 2 L-Cysteine [extracellular] <=> 2 H+ [cytosol] + 2 L-Cysteine [cytosol]

40. L-threonine transport via diffusion (extracellular to periplasm)
   L-Threonine [extracellular] <=> L-Threonine [cytosol]

41. Cotransport of L-alanine and H+
   2 L-Alanine [extracellular] + 2 H+ [extracellular] <=> 2 L-Alanine [cytosol] + 2 H+ [cytosol]

42. Trans-Rxnbwi-115362.Ce.Maizeexp.Asn_Asn
   L-Asparagine [extracellular] <=> L-Asparagine [cytosol]

43. Trans-Rxnbwi-115637.Ce.Maizeexp.Ile_Ile
   H+ [extracellular] + L-Isoleucine [extracellular] <=> H+ [cytosol] + L-Isoleucine [cytosol]